Organism: Digitaria exilis
Source: MapMan bin assignment (PLAZA 5.0)

Typical 2-Cys (2):
Dexi1A01G0016250, Dexi1B01G0015150

Atypical 2-Cys (2):
Dexi4A01G0006870, Dexi4B01G0007210

1-Cys (2):
Dexi2A01G0034630, Dexi2B01G0033300

Type-2 (6):
Dexi1A01G0007420, Dexi1B01G0007250, Dexi5A01G0012140, Dexi5A01G0023070, Dexi5B01G0012460, Dexi5B01G0023340

MapMan bin: Redox homeostasis > thiol-based redox regulation > peroxiredoxin activities
Identifier: 10.4.2
Parent bin: Redox homeostasis > thiol-based redox regulation
Child terms with annotated genes: Redox homeostasis > thiol-based redox regulation > peroxiredoxin activities > typical 2-Cys peroxiredoxin (2-CysPrx) (2); Redox homeostasis > thiol-based redox regulation > peroxiredoxin activities > atypical 2-Cys peroxiredoxin (PrxQ) (2); Redox homeostasis > thiol-based redox regulation > peroxiredoxin activities > 1-Cys peroxiredoxin (1-CysPrx) (2); Redox homeostasis > thiol-based redox regulation > peroxiredoxin activities > type-2 peroxiredoxin (PrxII) (6)
